MapMan bin: RNA processing > RNA modification > mRNA methylation > N6-methyladenosine demethylation > demethylase (ALKBH9)
Species: Trochodendron aralioides
Database: MapMan bin assignment (PLAZA 5.0)
Identifier: 16.5.8.3.1
Parent bin: RNA processing > RNA modification > mRNA methylation > N6-methyladenosine demethylation

Genes assigned to this bin (7):
TAR628G1682, TAR636G1209, TAR365G1259, TAR628G0515, TAR628G0178, TAR628G1586, TAR365G0855
